Polypeptide chain elongation in Tetranychus urticae

Class: Protein biosynthesis. Proteins placed by automatic annotation (unreviewed entries).

Other members. Genes: tetur01g14070 (T1JTG7)
